Leukotriene B4 biosynthesis in Owenia fusiformis

Class: Lipid metabolism. Proteins placed by automatic annotation (unreviewed entries).

Member: leukotriene-A4 hydrolase (EC 3.3.2.6). Genes: OFUS_LOCUS10578 (A0A8J1T682)
  leukotriene A4 + H2O = leukotriene B4 [RHEA:22324]
